Organism: Paraburkholderia sprentiae WSM5005. Proteins placed by automatic annotation (unreviewed entries).

Sub-pathway: malonyl-CoA from acetyl-CoA
Step 1 of 1: biotin carboxylase (EC 6.3.4.14). Genes: accC (BJG93_15220, A0A1I9YJW1)
  N(6)-biotinyl-L-lysyl-[protein] + hydrogencarbonate + ATP = N(6)-carboxybiotinyl-L-lysyl-[protein] + ADP + phosphate + H(+) [RHEA:13501]
Step 1 of 1: acetyl-CoA carboxytransferase (EC 2.1.3.15). Genes: accA (BJG93_03290, A0A1I9YDZ5), accD (BJG93_20985, A0A1I9YNL1)
  N(6)-carboxybiotinyl-L-lysyl-[protein] + acetyl-CoA = N(6)-biotinyl-L-lysyl-[protein] + malonyl-CoA [RHEA:54728]

Pathway: malonyl-CoA biosynthesis (lipid metabolism) in Paraburkholderia sprentiae WSM5005.
